MapMan bin: RNA biosynthesis > organelle machinery > RNA polymerase activities > plastid-encoded RNA polymerase (PEP) complex > essential co-factor components > component PAP3/TAC10
Species: Chenopodium quinoa
Database: MapMan bin assignment (MapMan store resource 546)
Identifier: 15.6.1.2.2.3
Parent bin: RNA biosynthesis > organelle machinery > RNA polymerase activities > plastid-encoded RNA polymerase (PEP) complex > essential co-factor components

Genes assigned to this bin (2):
- aur62025863-ra
- aur62029828-ra
